Pathway: Basal transcription factors - Chamaea fasciata (wrentit)
KEGG pathway cfai03022
Organism: Chamaea fasciata (wrentit) (Eukaryotes > Animals > Birds > Passeriformes)
Projected from a reference pathway through KEGG orthologs, so not all of it need apply to this organism.
Only part of this genome's gene assignments is listed here.
Class: Genetic Information Processing > Transcription

## Genes
* CDK7 (136288281): cyclin-dependent kinase 7 [K02202; EC 2.7.11.22, 2.7.11.23]
* TBP (136286776): transcription initiation factor TFIID TATA-box-binding protein [K03120]
* TBPL1 (136286965): transcription initiation factor TFIID TATA-box-binding protein [K03120]
* TBPL2 (136292834): transcription initiation factor TFIID TATA-box-binding protein [K03120]
* GTF2A2 (136296752): transcription initiation factor TFIIA small subunit [K03123]
* GTF2B (136294610): transcription initiation factor TFIIB [K03124]
* TAF1 (136300357): transcription initiation factor TFIID subunit 1 [K03125; EC 2.3.1.48, 2.7.11.1]
* TAF12 (136301563): transcription initiation factor TFIID subunit 12 [K03126]
* TAF13 (136284820): transcription initiation factor TFIID subunit 13 [K03127]
* TAF2 (136285555): transcription initiation factor TFIID subunit 2 [K03128]
* TAF4B (136288741): transcription initiation factor TFIID subunit 4 [K03129]
* 136296075: transcription initiation factor TFIID subunit 4 [K03129]
* TAF4 (136298274): transcription initiation factor TFIID subunit 4 [K03129]
* TAF5L (136286790): transcription initiation factor TFIID subunit 5 [K03130]
* TAF5 (136293872): transcription initiation factor TFIID subunit 5 [K03130]
* TAF11 (136300994): transcription initiation factor TFIID subunit 11 [K03135]
* GTF2E1 (136284863): transcription initiation factor TFIIE subunit alpha [K03136]
* GTF2E2 (136290418): transcription initiation factor TFIIE subunit beta [K03137]
* GTF2F2 (136285256): transcription initiation factor TFIIF subunit beta [K03139; EC 5.6.2.-]
* GTF2H1 (136292231): transcription initiation factor TFIIH subunit 1 [K03141]
* GTF2H2 (136288417): transcription initiation factor TFIIH subunit 2 [K03142]
* GTF2H3 (136298548): general transcription factor IIH subunit 3 isoform X1 [K03143]
* CCNH (136288540): cyclin H [K06634]
* MNAT1 (136292804): CDK-activating kinase assembly factor MAT1 [K10842]
* ERCC3 (136293428): DNA excision repair protein ERCC-3 [K10843; EC 5.6.2.4]
* GTF2H5 (136286902): TFIIH basal transcription factor complex TTD-A subunit [K10845]
* TAF8 (136300955): transcription initiation factor TFIID subunit 8 [K14649]
* TAF3 (136289183): transcription initiation factor TFIID subunit 3 [K14650]
* TAF15 (136299835): transcription initiation factor TFIID subunit 15 [K14651]
